IMP biosynthesis via de novo pathway in Suttonella ornithocola

Class: Purine metabolism. Proteins placed by automatic annotation (unreviewed entries).

Sub-pathway: IMP from 5-formamido-1-(5-phospho-D-ribosyl)imidazole-4-carboxamide
Step 1 of 1: IMP cyclohydrolase (EC 3.5.4.10); phosphoribosylaminoimidazolecarboxamide formyltransferase (EC 2.1.2.3). Genes: purH (NCTC13337_00313, A0A380MMX1)
  IMP + H2O = 5-formamido-1-(5-phospho-D-ribosyl)imidazole-4-carboxamide [RHEA:18445]
  (6R)-10-formyltetrahydrofolate + 5-amino-1-(5-phospho-beta-D-ribosyl)imidazole-4-carboxamide = 5-formamido-1-(5-phospho-D-ribosyl)imidazole-4-carboxamide + (6S)-5,6,7,8-tetrahydrofolate [RHEA:22192]

Sub-pathway: N(1)-(5-phospho-D-ribosyl)glycinamide from 5-phospho-alpha-D-ribose 1-diphosphate
Step 1 of 2: amidophosphoribosyltransferase (EC 2.4.2.14). Genes: purF (NCTC13337_01698, A0A380MVW3)
  5-phospho-beta-D-ribosylamine + L-glutamate + diphosphate = 5-phospho-alpha-D-ribose 1-diphosphate + L-glutamine + H2O [RHEA:14905]
Step 2 of 2: phosphoribosylamine--glycine ligase (EC 6.3.4.13). Genes: purD (NCTC13337_01533, A0A380MST3)
  5-phospho-beta-D-ribosylamine + glycine + ATP = N(1)-(5-phospho-beta-D-ribosyl)glycinamide + ADP + phosphate + H(+) [RHEA:17453]

Sub-pathway: N(2)-formyl-N(1)-(5-phospho-D-ribosyl)glycinamide from N(1)-(5-phospho-D-ribosyl)glycinamide (10-formyl THF route)
Step 1 of 1: phosphoribosylglycinamide formyltransferase 1 (EC 2.1.2.2). Genes: purN (NCTC13337_02529, A0A380N1I3)
  N(1)-(5-phospho-beta-D-ribosyl)glycinamide + (6R)-10-formyltetrahydrofolate = N(2)-formyl-N(1)-(5-phospho-beta-D-ribosyl)glycinamide + (6S)-5,6,7,8-tetrahydrofolate + H(+) [RHEA:15053]

Sub-pathway: 5-amino-1-(5-phospho-D-ribosyl)imidazole from N(2)-formyl-N(1)-(5-phospho-D-ribosyl)glycinamide
Step 2 of 2: phosphoribosylformylglycinamidine cyclo-ligase (EC 6.3.3.1). Genes: purM (NCTC13337_02055, A0A380MY92)
  2-formamido-N(1)-(5-O-phospho-beta-D-ribosyl)acetamidine + ATP = 5-amino-1-(5-phospho-beta-D-ribosyl)imidazole + ADP + phosphate + H(+) [RHEA:23032]

Sub-pathway: 5-amino-1-(5-phospho-D-ribosyl)imidazole-4-carboxylate from 5-amino-1-(5-phospho-D-ribosyl)imidazole (N5-CAIR route)
Step 1 of 2: 5-(carboxyamino)imidazole ribonucleotide synthase (EC 6.3.4.18). Genes: purK (NCTC13337_02128, A0A380MWN7)
  5-amino-1-(5-phospho-beta-D-ribosyl)imidazole + hydrogencarbonate + ATP = 5-carboxyamino-1-(5-phospho-D-ribosyl)imidazole + ADP + phosphate + 2 H(+) [RHEA:19317]
Step 2 of 2: 5-(carboxyamino)imidazole ribonucleotide mutase (EC 5.4.99.18). Genes: purE (NCTC13337_02127, A0A380MXL3)
  5-carboxyamino-1-(5-phospho-D-ribosyl)imidazole + H(+) = 5-amino-1-(5-phospho-D-ribosyl)imidazole-4-carboxylate [RHEA:13193]

Sub-pathway: 5-amino-1-(5-phospho-D-ribosyl)imidazole-4-carboxamide from 5-amino-1-(5-phospho-D-ribosyl)imidazole-4-carboxylate
Step 1 of 2: phosphoribosylaminoimidazolesuccinocarboxamide synthase (EC 6.3.2.6). Genes: purC (NCTC13337_02056, A0A380MXU9)
  5-amino-1-(5-phospho-D-ribosyl)imidazole-4-carboxylate + L-aspartate + ATP = (2S)-2-[5-amino-1-(5-phospho-beta-D-ribosyl)imidazole-4-carboxamido]succinate + ADP + phosphate + 2 H(+) [RHEA:22628]
Step 2 of 2: adenylosuccinate lyase (EC 4.3.2.2). Genes: purB (NCTC13337_01504, A0A380MTL6)
  N(6)-(1,2-dicarboxyethyl)-AMP = fumarate + AMP [RHEA:16853]
  (2S)-2-[5-amino-1-(5-phospho-beta-D-ribosyl)imidazole-4-carboxamido]succinate = 5-amino-1-(5-phospho-beta-D-ribosyl)imidazole-4-carboxamide + fumarate [RHEA:23920]

Sub-pathway: formate from 10-formyl-5,6,7,8-tetrahydrofolate
Step 1 of 1: formyltetrahydrofolate deformylase (EC 3.5.1.10). Genes: purU (NCTC13337_00180, A0A380MNN6)
  (6R)-10-formyltetrahydrofolate + H2O = (6S)-5,6,7,8-tetrahydrofolate + formate + H(+) [RHEA:19833]
